Regulon: Araip.EDM7N targets
Species: Arachis ipaensis
Database: PlantRegMap
Method: promoter scan with the factor's binding motif, no further support

Genes with the motif in their promoter (447):
Araip.52DXD, Araip.14GFG, Araip.1Y1GX, Araip.MZ98V, Araip.8KZ12, Araip.CD8TF, Araip.F20IY, Araip.5RQ6Z, Araip.YC3W8, Araip.Q5ZDX, Araip.57L8E, Araip.WH3YP, Araip.72JTP, Araip.WZ133, Araip.Z3XK6, Araip.YW9ZR, Araip.K7MD7, Araip.L06SV, Araip.B0ZFY, Araip.8KG3P, Araip.B5WG1, Araip.UB1TB, Araip.S0TNW, Araip.5U6A3, Araip.X4132,
Araip.A7VDE, Araip.CN7HI, Araip.R5PY2, Araip.941M4, Araip.UI4QL, Araip.RJB8E, Araip.YA8TX, Araip.67FKS, Araip.QAX35, Araip.2W5R5, Araip.JR03F, Araip.WS06W, Araip.ZNG9U, Araip.JCX31, Araip.2L0M6, Araip.C4579, Araip.U8SW2, Araip.IL35N, Araip.7K5MF, Araip.G19NJ, Araip.D0QDL, Araip.U91ZC, Araip.IGC50, Araip.ZJN21, Araip.YK2M8,
Araip.2EL0K, Araip.WPZ8Y, Araip.3E5FJ, Araip.I98ZE, Araip.P7G23, Araip.U1VAJ, Araip.03S73, Araip.XM71J, Araip.IH4BQ, Araip.X19TV, Araip.ME4NJ, Araip.T20NJ, Araip.53URR, Araip.AFF6E, Araip.NI6X4, Araip.6M44Z, Araip.Z3YEK, Araip.W1EIB, Araip.Y0VXW, Araip.D2CP3, Araip.0SC1T, Araip.PF9BE, Araip.R7FV0, Araip.7JY4Q, Araip.CU4A2,
Araip.HA4JE, Araip.1K2P7, Araip.D7E38, Araip.US39G, Araip.Z9CFM, Araip.AJ9GQ, Araip.AL2JW, Araip.B1TJC, Araip.0C951, Araip.MC8FW, Araip.RMI1W, Araip.CU4DG, Araip.JU3GD, Araip.UW45Z, Araip.8BQ65, Araip.8F9V4, Araip.WMP7D, Araip.M8LY4, Araip.XK5XW, Araip.02HG1, Araip.YKC6R, Araip.VZ71W, Araip.K6WV8, Araip.MG829, Araip.Y5APX,
Araip.Z3RIJ, Araip.6J97Z, Araip.J2Y8Y, Araip.AU2HK, Araip.I4K9J, Araip.FKW4L, Araip.ZM3ZE, Araip.999ML, Araip.BJK02, Araip.G8B8H, Araip.M6DIY, Araip.M800H, Araip.01TZE, Araip.SX347, Araip.Q36FM, Araip.SRA93, Araip.67Z7X, Araip.IWQ7P, Araip.ZH60G, Araip.XZY3F, Araip.6RE6T, Araip.V0GV4, Araip.S4DZJ, Araip.Y6P2P, Araip.4L7DW,
Araip.B5XHT, Araip.54Y6W, Araip.JPM6V, Araip.IU287, Araip.9Y3NR, Araip.5F8XF, Araip.A2FBL, Araip.B2NXL, Araip.FUK3E, Araip.F1IT3, Araip.VW11I, Araip.TX47K, Araip.37L82, Araip.I2GNL, Araip.C5EKS, Araip.XE16X, Araip.C0K62, Araip.0JY1B, Araip.TMH2V, Araip.C4T4Y, Araip.TGK8L, Araip.98XFJ, Araip.XS0WA, Araip.C4BMV, Araip.Z4PZR,
Araip.P23C2, Araip.0J6DC, Araip.IU3KX, Araip.FLY8I, Araip.Q6R65, Araip.0QH8H, Araip.HMN25, Araip.HP125, Araip.MZ34X, Araip.A132G, Araip.ZYP3T, Araip.V9EKQ, Araip.UYY1P, Araip.BUW68, Araip.C45U8, Araip.V0D3K, Araip.VX3FG, Araip.N3X85, Araip.2V772, Araip.FUG1X, Araip.1Z1GA, Araip.TU3SU, Araip.AUF61, Araip.4U1AF, Araip.AK4C2,
Araip.Y3ZQS, Araip.Q0IG2, Araip.3MW2J, Araip.71CN8, Araip.9B8S3, Araip.81CUX, Araip.7TY5U, Araip.F192Z, Araip.FIK8S, Araip.Y90LF, Araip.Q3FE0, Araip.SM63A, Araip.Z1BSJ, Araip.U4D8B, Araip.L8Q9I, Araip.R7X63, Araip.DEH65, Araip.57XQ8, Araip.AVK7Q, Araip.BN787, Araip.81UYE, Araip.GK787, Araip.UT4IL, Araip.DEZ7Q, Araip.R8D7Q,
Araip.50XUH, Araip.2AE2F, Araip.Q0205, Araip.RQD7U, Araip.RI4CM, Araip.8GS1G, Araip.ASC5T, Araip.WEE6R, Araip.CPD6U, Araip.EZ7QI, Araip.KRV6R, Araip.Z4FB8, Araip.H9Z2N, Araip.YYJ33, Araip.74NUF, Araip.341ZN, Araip.BI78U, Araip.X9010, Araip.A5G20, Araip.PDS2Q, Araip.IY4FB, Araip.94EYU, Araip.H4V9E, Araip.E7J8H, Araip.K3RKP,
Araip.PQ9LA, Araip.M173A, Araip.QJ6DW, Araip.C4EE3, Araip.G6VTA, Araip.HQU0B, Araip.27ESP, Araip.CJA5I, Araip.D6Z0F, Araip.BY20P, Araip.98UU3, Araip.WGY3Q, Araip.MA0TE, Araip.28KWA, Araip.31A5N, Araip.4D1A3, Araip.UV61I, Araip.33FK6, Araip.33PYF, Araip.Z8DH4, Araip.KA127, Araip.93AF1, Araip.AW369, Araip.GFH7L, Araip.V922I,
Araip.RNP08, Araip.4U5N7, Araip.LCN5D, Araip.TRS00, Araip.IP8F5, Araip.8K0NN, Araip.87XSS, Araip.7JC4X, Araip.VX3RH, Araip.N2T8W, Araip.7NS8Z, Araip.Z0RAA, Araip.XAM8N, Araip.ZH67K, Araip.6T3P4, Araip.I1Y1S, Araip.C3SNG, Araip.FNI26, Araip.VRC3C, Araip.Q7H3V, Araip.MFA1G, Araip.CA25T, Araip.S7L1T, Araip.4C9FW, Araip.DJ0ES,
Araip.81A8L, Araip.VJ6YA, Araip.WQE9Q, Araip.5SE4S, Araip.74YUV, Araip.8W3UX, Araip.AI00G, Araip.MP018, Araip.7DL1X, Araip.542TU, Araip.XXH4Z, Araip.2SH4C, Araip.1618Q, Araip.KJJ9M, Araip.GF0N6, Araip.S5B0I, Araip.U2B8S, Araip.X12MF, Araip.4P4HG, Araip.VF11V, Araip.6T6S8, Araip.Q5MPS, Araip.Z4PU1, Araip.WK9NF, Araip.GB85H,
Araip.9H8HA, Araip.JKM82, Araip.S526H, Araip.MU5GG, Araip.4022C, Araip.J44VI, Araip.9K0V2, Araip.C61HE, Araip.R6G70, Araip.AN559, Araip.V1TSZ, Araip.FRS9U, Araip.RYA88, Araip.TB7YD, Araip.99CEF, Araip.1ZF2P, Araip.D8R69, Araip.5S86Y, Araip.6Z1DS, Araip.99RBU, Araip.H97K5, Araip.0LJ0X, Araip.703R7, Araip.90W62, Araip.Z7XQR,
Araip.ZAG8V, Araip.VDF5C, Araip.S2KWM, Araip.LC5US, Araip.60QII, Araip.4D284, Araip.43MGU, Araip.DG62V, Araip.L0WI1, Araip.PP9QH, Araip.25B03, Araip.WD45U, Araip.X6A5P, Araip.0J4JS, Araip.T5YSP, Araip.4XY15, Araip.UWL1V, Araip.6CP02, Araip.NAD92, Araip.TGT45, Araip.7V9IN, Araip.ERJ79, Araip.S6815, Araip.97XAF, Araip.GU4P9,
Araip.PJ7RQ, Araip.8F7RT, Araip.VFT2D, Araip.EFR5K, Araip.D7AEQ, Araip.81R52, Araip.0L3VD, Araip.0VR47, Araip.81UST, Araip.40N3F, Araip.D85Z4, Araip.EHU5C, Araip.XP5VQ, Araip.0Y6VE, Araip.QZ1ET, Araip.T69DJ, Araip.I08KI, Araip.1V8ZP, Araip.X3B4L, Araip.N6ENB, Araip.1X9VL, Araip.UZ2QP, Araip.287GB, Araip.ZBT0I, Araip.CQ0AT,
Araip.EV8HR, Araip.F4M98, Araip.MBJ9W, Araip.C5TMY, Araip.99PA2, Araip.H80JU, Araip.SUM3W, Araip.HEP3C, Araip.7UA6C, Araip.Y3JJL, Araip.XI9UR, Araip.34FQH, Araip.J7ALH, Araip.J5RQB, Araip.47JE2, Araip.FGY3Y, Araip.7KZ26, Araip.VYY21, Araip.L9I8Z, Araip.RAV39, Araip.H4QT2, Araip.H8W0A, Araip.AMF5I, Araip.H8C7N, Araip.1Z5U3,
Araip.BE0YC, Araip.7LD9B, Araip.B7KGV, Araip.I2R2K, Araip.R56PS, Araip.N3NWL, Araip.L11FI, Araip.H2G8A, Araip.357WQ, Araip.JG6CB, Araip.JM0LN, Araip.4U0UR, Araip.PH39G, Araip.ZS7LJ, Araip.THC71, Araip.UPM5P, Araip.M30AF, Araip.WC0WL, Araip.6Y0GY, Araip.4T3QB, Araip.TQ5DD, Araip.XZD1G, Araip.Y7XXI, Araip.09N6L, Araip.UJ4AR,
Araip.7T4CY, Araip.25B51, Araip.KZF5J, Araip.L6JUW, Araip.0G858, Araip.ZJE85, Araip.64YJ8, Araip.TYN0Y, Araip.QEG7Q, Araip.425XY, Araip.R526D, Araip.EYI9E, Araip.B6GK5, Araip.J4JHJ, Araip.02EM5, Araip.WNQ27, Araip.H5M7Y, Araip.T0JCM, Araip.R1QSY, Araip.QMS45, Araip.6MY0N, Araip.987R9
